Organism: Mus musculus (translated from human by orthology)
Evidence: text mining, prediction, high-throughput screens or automatic expansion of pathway diagrams; not curated as such by hand

Text-mined or predicted regulation:
1. Transcription factors without a cited paper, each regulates transcription of [this gene product]: E2f1, Egr1, Esr1 [PAZAR, DoRothEA confidence D]; Mbd2 [ReMap, DoRothEA confidence D]

Target: Tmem151a
Identifier: Q6GQT5
Protein name: Transmembrane protein 151A